Protein export - Pseudodesulfovibrio portus
KEGG pathway ppor03060
Organism: Pseudodesulfovibrio portus (Prokaryotes > Bacteria > Thermodesulfobacteriota > Pseudodesulfovibrio)
Genes are placed on KEGG's reference pathway by orthology. The organism may not use every step.
Class: Genetic Information Processing > Folding, sorting and degradation

Genes
  secY (JCM14722_28560): protein translocase subunit SecY [K03076]
  secE (JCM14722_28240): protein translocase subunit SecE [K03073]
  secG (JCM14722_01970): preprotein translocase subunit SecG [K03075]
  secD (JCM14722_02460): protein translocase subunit SecD [K03072]
  secF (JCM14722_02450): protein-export membrane protein SecF [K03074]
  JCM14722_02470: hypothetical protein [K03210]
  yidC (JCM14722_26750): membrane protein insertase YidC [K03217]
  secA (JCM14722_13800): protein translocase subunit SecA [K03070; EC 7.4.2.8]
  ffh (JCM14722_14040): signal recognition particle protein [K03106; EC 3.6.5.4]
  ftsY (JCM14722_31800): signal recognition particle receptor FtsY [K03110]
  tatA (JCM14722_00640): Sec-independent protein translocase protein TatA [K03116]
  JCM14722_27520: hypothetical protein [K03117]
  lepB (JCM14722_13280): signal peptidase I [K03100; EC 3.4.21.89]
  lspA (JCM14722_01360): lipoprotein signal peptidase [K03101; EC 3.4.23.36]
